Clusters of the STRING functional association network
Organism: Calidris pugnax
Each line gives the genes, then the name.

PKP4 (Plakophilin 4); ENSCPUP00000000620 (annotation not available); DCHS1 (Dachsous cadherin-related 1); FAT2 (FAT atypical cadherin 2); CDH17 (Cadherin 17); ENSCPUP00000004101 (annotation not available); ENSCPUP00000007323 (annotation not available); LOC106900456 (Protocadherin beta-15-like); ENSCPUP00000007784 (annotation not available); CDH22 (Cadherin 22); CTNNAL1 (Catenin alpha like 1); ARVCF (ARVCF delta catenin family member); LOC106897703 (Protocadherin gamma-B5-like); CDH19 (Cadherin 19); CDH7 (Cadherin 7); PCDH7 (Protocadherin 7); ENSCPUP00000010508 (annotation not available); PTPRM (Protein tyrosine phosphatase receptor type M); ENSCPUP00000011170 (annotation not available); CDH4 (Cadherin 4); CDH5 (Cadherin 5); CDH26 (Cadherin 26); CDH11 (Cadherin 11); CDH8 (Cadherin 8); ENSCPUP00000012133 (annotation not available); ENSCPUP00000012162 (annotation not available); CDH13 (Cadherin 13); LIX1L (Limb and CNS expressed 1 like); DCHS2 (Dachsous cadherin-related 2); ARMC2 (Armadillo repeat containing 2); CDH15 (Cadherin 15); LOC106888173 (B-cadherin-like); LOC106888132 (Neural-cadherin-like); ENSCPUP00000016163 (annotation not available); ENSCPUP00000016165 (annotation not available); PCDH20 (Protocadherin 20); CTNNA3 (Catenin alpha 3); PCDH8 (Protocadherin 8); RERE (Arginine-glutamic acid dipeptide repeats); ENSCPUP00000021200 (annotation not available); ENSCPUP00000021202 (annotation not available); ENSCPUP00000021204 (annotation not available); LHFPL2 (LHFPL tetraspan subfamily member 2); JUP (Junction plakoglobin); CTNND1 (Catenin delta 1); FAT1 (FAT atypical cadherin 1); CTNND2 (Catenin delta 2); CDH18 (Cadherin 18); LOC106887512 (Cadherin-12); CDH10 (Cadherin 10); CDH9 (Cadherin 9); CDH6 (Cadherin 6); CDH20 (Cadherin 20); CDH2 (Cadherin 2); ENSCPUP00000029412 (annotation not available) -> Catenin complex, and Hippo signaling pathway - multiple species
PKP4 (Plakophilin 4); ENSCPUP00000000620 (annotation not available); DCHS1 (Dachsous cadherin-related 1); FAT2 (FAT atypical cadherin 2); CDH17 (Cadherin 17); ENSCPUP00000004101 (annotation not available); ENSCPUP00000007323 (annotation not available); ENSCPUP00000007784 (annotation not available); CDH22 (Cadherin 22); CTNNAL1 (Catenin alpha like 1); ARVCF (ARVCF delta catenin family member); LOC106897703 (Protocadherin gamma-B5-like); CDH19 (Cadherin 19); CDH7 (Cadherin 7); PCDH7 (Protocadherin 7); ENSCPUP00000010508 (annotation not available); PTPRM (Protein tyrosine phosphatase receptor type M); CDH4 (Cadherin 4); CDH5 (Cadherin 5); CDH26 (Cadherin 26); CDH11 (Cadherin 11); CDH8 (Cadherin 8); ENSCPUP00000012133 (annotation not available); ENSCPUP00000012162 (annotation not available); CDH13 (Cadherin 13); LIX1L (Limb and CNS expressed 1 like); DCHS2 (Dachsous cadherin-related 2); ARMC2 (Armadillo repeat containing 2); CDH15 (Cadherin 15); LOC106888173 (B-cadherin-like); LOC106888132 (Neural-cadherin-like); ENSCPUP00000016163 (annotation not available); ENSCPUP00000016165 (annotation not available); PCDH20 (Protocadherin 20); CTNNA3 (Catenin alpha 3); RERE (Arginine-glutamic acid dipeptide repeats); ENSCPUP00000021200 (annotation not available); ENSCPUP00000021202 (annotation not available); LHFPL2 (LHFPL tetraspan subfamily member 2); JUP (Junction plakoglobin); CTNND1 (Catenin delta 1); FAT1 (FAT atypical cadherin 1); CTNND2 (Catenin delta 2); CDH18 (Cadherin 18); LOC106887512 (Cadherin-12); CDH10 (Cadherin 10); CDH9 (Cadherin 9); CDH6 (Cadherin 6); CDH20 (Cadherin 20); CDH2 (Cadherin 2) -> Catenin complex, and Hippo signaling pathway - multiple species
PKP4 (Plakophilin 4); ENSCPUP00000000620 (annotation not available); DCHS1 (Dachsous cadherin-related 1); FAT2 (FAT atypical cadherin 2); CDH17 (Cadherin 17); ENSCPUP00000004101 (annotation not available); ENSCPUP00000007323 (annotation not available); ENSCPUP00000007784 (annotation not available); CDH22 (Cadherin 22); CTNNAL1 (Catenin alpha like 1); ARVCF (ARVCF delta catenin family member); LOC106897703 (Protocadherin gamma-B5-like); CDH19 (Cadherin 19); CDH7 (Cadherin 7); ENSCPUP00000010508 (annotation not available); PTPRM (Protein tyrosine phosphatase receptor type M); CDH4 (Cadherin 4); CDH5 (Cadherin 5); CDH26 (Cadherin 26); CDH11 (Cadherin 11); CDH8 (Cadherin 8); ENSCPUP00000012133 (annotation not available); ENSCPUP00000012162 (annotation not available); CDH13 (Cadherin 13); LIX1L (Limb and CNS expressed 1 like); DCHS2 (Dachsous cadherin-related 2); ARMC2 (Armadillo repeat containing 2); CDH15 (Cadherin 15); LOC106888173 (B-cadherin-like); LOC106888132 (Neural-cadherin-like); CTNNA3 (Catenin alpha 3); RERE (Arginine-glutamic acid dipeptide repeats); ENSCPUP00000021200 (annotation not available); JUP (Junction plakoglobin); CTNND1 (Catenin delta 1); FAT1 (FAT atypical cadherin 1); CTNND2 (Catenin delta 2); CDH18 (Cadherin 18); LOC106887512 (Cadherin-12); CDH10 (Cadherin 10); CDH9 (Cadherin 9); CDH6 (Cadherin 6); CDH20 (Cadherin 20); CDH2 (Cadherin 2) -> Catenin complex, and Armadillo/beta-catenin-like repeats
PKP4 (Plakophilin 4); DCHS1 (Dachsous cadherin-related 1); FAT2 (FAT atypical cadherin 2); CDH17 (Cadherin 17); ENSCPUP00000004101 (annotation not available); CDH22 (Cadherin 22); CTNNAL1 (Catenin alpha like 1); ARVCF (ARVCF delta catenin family member); CDH19 (Cadherin 19); CDH7 (Cadherin 7); ENSCPUP00000010508 (annotation not available); PTPRM (Protein tyrosine phosphatase receptor type M); CDH4 (Cadherin 4); CDH5 (Cadherin 5); CDH26 (Cadherin 26); CDH11 (Cadherin 11); CDH8 (Cadherin 8); ENSCPUP00000012133 (annotation not available); ENSCPUP00000012162 (annotation not available); CDH13 (Cadherin 13); LIX1L (Limb and CNS expressed 1 like); DCHS2 (Dachsous cadherin-related 2); CDH15 (Cadherin 15); LOC106888173 (B-cadherin-like); LOC106888132 (Neural-cadherin-like); CTNNA3 (Catenin alpha 3); RERE (Arginine-glutamic acid dipeptide repeats); JUP (Junction plakoglobin); CTNND1 (Catenin delta 1); FAT1 (FAT atypical cadherin 1); CTNND2 (Catenin delta 2); CDH18 (Cadherin 18); LOC106887512 (Cadherin-12); CDH10 (Cadherin 10); CDH9 (Cadherin 9); CDH6 (Cadherin 6); CDH20 (Cadherin 20); CDH2 (Cadherin 2) -> Catenin complex, and Cadherin binding
PKP4 (Plakophilin 4); CDH17 (Cadherin 17); ENSCPUP00000004101 (annotation not available); CDH22 (Cadherin 22); ARVCF (ARVCF delta catenin family member); CDH19 (Cadherin 19); CDH7 (Cadherin 7); PTPRM (Protein tyrosine phosphatase receptor type M); CDH4 (Cadherin 4); CDH5 (Cadherin 5); CDH11 (Cadherin 11); CDH8 (Cadherin 8); ENSCPUP00000012133 (annotation not available); ENSCPUP00000012162 (annotation not available); CDH13 (Cadherin 13); CDH15 (Cadherin 15); LOC106888173 (B-cadherin-like); CTNNA3 (Catenin alpha 3); JUP (Junction plakoglobin); CTNND1 (Catenin delta 1); CTNND2 (Catenin delta 2); CDH18 (Cadherin 18); LOC106887512 (Cadherin-12); CDH10 (Cadherin 10); CDH9 (Cadherin 9); CDH6 (Cadherin 6); CDH20 (Cadherin 20); CDH2 (Cadherin 2) -> Catenin complex, and Armadillo/beta-catenin-like repeats
CFAP74 (Cilia and flagella associated protein 74); TMEM52 (Transmembrane protein 52); CFAP69 (Cilia and flagella associated protein 69); LRRC72 (Leucine rich repeat containing 72); CFAP221 (Cilia and flagella associated protein 221); MYCBP (MYC binding protein) -> Mixed, incl. Transmembrane 52, and Response to odorant
PKP4 (Plakophilin 4); CDH17 (Cadherin 17); ARVCF (ARVCF delta catenin family member); CDH19 (Cadherin 19); CDH7 (Cadherin 7); CDH4 (Cadherin 4); CDH5 (Cadherin 5); CDH11 (Cadherin 11); CDH8 (Cadherin 8); ENSCPUP00000012133 (annotation not available); ENSCPUP00000012162 (annotation not available); CDH15 (Cadherin 15); LOC106888173 (B-cadherin-like); CTNNA3 (Catenin alpha 3); JUP (Junction plakoglobin); CTNND2 (Catenin delta 2); CDH18 (Cadherin 18); LOC106887512 (Cadherin-12); CDH9 (Cadherin 9); CDH20 (Cadherin 20); CDH2 (Cadherin 2) -> Catenin complex
CDH17 (Cadherin 17); ARVCF (ARVCF delta catenin family member); CDH19 (Cadherin 19); CDH7 (Cadherin 7); CDH5 (Cadherin 5); CDH11 (Cadherin 11); CDH8 (Cadherin 8); CDH15 (Cadherin 15); LOC106888173 (B-cadherin-like); CTNNA3 (Catenin alpha 3); JUP (Junction plakoglobin); CDH18 (Cadherin 18); LOC106887512 (Cadherin-12); CDH9 (Cadherin 9); CDH20 (Cadherin 20) -> Calcium-dependent cell-cell adhesion via plasma membrane cell adhesion molecules, and Regulation of ventricular cardiac muscle cell action potential
CDH17 (Cadherin 17); ARVCF (ARVCF delta catenin family member); CDH5 (Cadherin 5); CDH11 (Cadherin 11); LOC106888173 (B-cadherin-like); JUP (Junction plakoglobin) -> Catenin complex
CDH7 (Cadherin 7); CDH8 (Cadherin 8); CDH18 (Cadherin 18); LOC106887512 (Cadherin-12); CDH20 (Cadherin 20) -> Calcium-dependent cell-cell adhesion via plasma membrane cell adhesion molecules
DCHS1 (Dachsous cadherin-related 1); FAT2 (FAT atypical cadherin 2); LIX1L (Limb and CNS expressed 1 like); DCHS2 (Dachsous cadherin-related 2); RERE (Arginine-glutamic acid dipeptide repeats); FAT1 (FAT atypical cadherin 1) -> Mixed, incl. Mesenchymal cell proliferation, and Bromo adjacent homology domain
PCDH7 (Protocadherin 7); ENSCPUP00000016163 (annotation not available); ENSCPUP00000016165 (annotation not available); PCDH20 (Protocadherin 20); LHFPL2 (LHFPL tetraspan subfamily member 2) -> Mixed, incl. Positive regulation of fertilization, and Cadherin-like
PECAM1 (Platelet and endothelial cell adhesion molecule 1); ENSCPUP00000001326 (annotation not available); ENSCPUP00000001333 (annotation not available); PCDH1 (Protocadherin 1); ENSCPUP00000010460 (annotation not available); GLG1 (Golgi glycoprotein 1); CD34 (CD34 molecule); ENSCPUP00000021201 (annotation not available); MILR1 (Mast cell immunoglobulin like receptor 1); SELE (Selectin E) -> Mixed, incl. Oligosaccharide binding, and Regulation of protein localization to cell-cell junction
ENSCPUP00000001326 (annotation not available); ENSCPUP00000010460 (annotation not available); CD34 (CD34 molecule); MILR1 (Mast cell immunoglobulin like receptor 1); SELE (Selectin E) -> Oligosaccharide binding, and CD34/Podocalyxin family
GCM2 (Glial cells missing transcription factor 2); LIMCH1 (LIM and calponin homology domains 1); ENSCPUP00000007038 (annotation not available); VANGL2 (VANGL planar cell polarity protein 2); VANGL1 (VANGL planar cell polarity protein 1); FHL2 (Four and a half LIM domains 2); KLF3 (Krueppel-like factor 3); PRICKLE1 (Prickle planar cell polarity protein 1); GCM1 (Glial cells missing transcription factor 1); TES (Testin LIM domain protein); FHL5 (Four and a half LIM domains 5); ANKRD2 (Ankyrin repeat domain 2); PRICKLE4 (Prickle planar cell polarity protein 4); DVL3 (Dishevelled segment polarity protein 3); THSD1 (Thrombospondin type 1 domain containing 1); CELSR1 (Cadherin EGF LAG seven-pass G-type receptor 1); ENSCPUP00000021533 (annotation not available); FHL1 (Four and a half LIM domains 1); ENSCPUP00000025016 (annotation not available); ENSCPUP00000025017 (annotation not available); FHL3 (Four and a half LIM domains 3); PRICKLE2 (Prickle planar cell polarity protein 2) -> Mixed, incl. PET Domain, and GCM motif protein
LIMCH1 (LIM and calponin homology domains 1); VANGL2 (VANGL planar cell polarity protein 2); VANGL1 (VANGL planar cell polarity protein 1); FHL2 (Four and a half LIM domains 2); PRICKLE1 (Prickle planar cell polarity protein 1); TES (Testin LIM domain protein); ANKRD2 (Ankyrin repeat domain 2); PRICKLE4 (Prickle planar cell polarity protein 4); DVL3 (Dishevelled segment polarity protein 3); THSD1 (Thrombospondin type 1 domain containing 1); CELSR1 (Cadherin EGF LAG seven-pass G-type receptor 1); ENSCPUP00000021533 (annotation not available); FHL1 (Four and a half LIM domains 1); ENSCPUP00000025016 (annotation not available); ENSCPUP00000025017 (annotation not available); PRICKLE2 (Prickle planar cell polarity protein 2) -> Mixed, incl. PET Domain, and Strabismus protein
LIMCH1 (LIM and calponin homology domains 1); VANGL2 (VANGL planar cell polarity protein 2); VANGL1 (VANGL planar cell polarity protein 1); FHL2 (Four and a half LIM domains 2); PRICKLE1 (Prickle planar cell polarity protein 1); TES (Testin LIM domain protein); ANKRD2 (Ankyrin repeat domain 2); PRICKLE4 (Prickle planar cell polarity protein 4); DVL3 (Dishevelled segment polarity protein 3); CELSR1 (Cadherin EGF LAG seven-pass G-type receptor 1); PRICKLE2 (Prickle planar cell polarity protein 2) -> Mixed, incl. PET Domain, and Strabismus protein
VANGL2 (VANGL planar cell polarity protein 2); VANGL1 (VANGL planar cell polarity protein 1); PRICKLE1 (Prickle planar cell polarity protein 1); DVL3 (Dishevelled segment polarity protein 3); PRICKLE2 (Prickle planar cell polarity protein 2) -> Strabismus protein, and PET Domain
GCM2 (Glial cells missing transcription factor 2); KLF3 (Krueppel-like factor 3); GCM1 (Glial cells missing transcription factor 1); FHL5 (Four and a half LIM domains 5); FHL3 (Four and a half LIM domains 3) -> GCM motif protein, and Regulation of lipid metabolism by PPARalpha
ENSCPUP00000007579 (annotation not available); CRTAC1 (Cartilage acidic protein 1); TNFAIP8 (TNF alpha induced protein 8); VSTM2B (V-set and transmembrane domain containing 2B); LMCD1 (LIM and cysteine rich domains 1) -> Mixed, incl. Domain of unknown function (DUF758) , and PET Domain
TMEM67 (Transmembrane protein 67); TMEM17 (Transmembrane protein 17-like); CEP290 (Centrosomal protein 290); TCTN3 (Tectonic family member 3); LOC106887664 (Transmembrane protein 17B-like); ENSCPUP00000007058 (annotation not available); ENSCPUP00000007059 (annotation not available); NPHP1 (Nephrocystin 1); TMEM138 (Transmembrane protein 138); TMEM216 (Transmembrane protein 216); ETFRF1 (Electron transfer flavoprotein regulatory factor 1); ENSCPUP00000008277 (annotation not available); ENSCPUP00000008279 (annotation not available); ANKRD10 (Ankyrin repeat domain 10); TCTN1 (Tectonic family member 1); TCTN2 (Tectonic family member 2); TMEM237 (Transmembrane protein 237); BVES (Blood vessel epicardial substance); EEF2KMT (Eukaryotic elongation factor 2 lysine methyltransferase); B9D1 (B9 domain containing 1); TMEM231 (Transmembrane protein 231); MKS1 (MKS transition zone complex subunit 1); AHI1 (Abelson helper integration site 1); LYRM9 (LYR motif containing 9); RPGRIP1L (RPGRIP1 like); TMEM80 (Transmembrane protein 80); CDKL2 (Cyclin dependent kinase like 2); TMEM218 (Transmembrane protein 218); LYRM1 (LYR motif containing 1); MOB3B (MOB kinase activator 3B); CDKL1 (Cyclin dependent kinase like 1); ENSCPUP00000026830 (annotation not available); CC2D2A (Coiled-coil and C2 domain containing 2A) -> Mixed, incl. MKS complex, and Protein localization to ciliary transition zone
TMEM67 (Transmembrane protein 67); TMEM17 (Transmembrane protein 17-like); CEP290 (Centrosomal protein 290); TCTN3 (Tectonic family member 3); LOC106887664 (Transmembrane protein 17B-like); ENSCPUP00000007058 (annotation not available); ENSCPUP00000007059 (annotation not available); NPHP1 (Nephrocystin 1); TMEM138 (Transmembrane protein 138); TMEM216 (Transmembrane protein 216); ETFRF1 (Electron transfer flavoprotein regulatory factor 1); ENSCPUP00000008277 (annotation not available); ENSCPUP00000008279 (annotation not available); TCTN1 (Tectonic family member 1); TCTN2 (Tectonic family member 2); TMEM237 (Transmembrane protein 237); EEF2KMT (Eukaryotic elongation factor 2 lysine methyltransferase); B9D1 (B9 domain containing 1); TMEM231 (Transmembrane protein 231); MKS1 (MKS transition zone complex subunit 1); AHI1 (Abelson helper integration site 1); LYRM9 (LYR motif containing 9); RPGRIP1L (RPGRIP1 like); TMEM80 (Transmembrane protein 80); LYRM1 (LYR motif containing 1); CC2D2A (Coiled-coil and C2 domain containing 2A) -> Mixed, incl. MKS complex, and Protein localization to ciliary transition zone
TMEM67 (Transmembrane protein 67); TMEM17 (Transmembrane protein 17-like); CEP290 (Centrosomal protein 290); TCTN3 (Tectonic family member 3); LOC106887664 (Transmembrane protein 17B-like); ENSCPUP00000007058 (annotation not available); ENSCPUP00000007059 (annotation not available); NPHP1 (Nephrocystin 1); TMEM138 (Transmembrane protein 138); TMEM216 (Transmembrane protein 216); TCTN1 (Tectonic family member 1); TCTN2 (Tectonic family member 2); TMEM237 (Transmembrane protein 237); EEF2KMT (Eukaryotic elongation factor 2 lysine methyltransferase); B9D1 (B9 domain containing 1); TMEM231 (Transmembrane protein 231); MKS1 (MKS transition zone complex subunit 1); AHI1 (Abelson helper integration site 1); RPGRIP1L (RPGRIP1 like); TMEM80 (Transmembrane protein 80); CC2D2A (Coiled-coil and C2 domain containing 2A) -> MKS complex, and Protein localization to ciliary transition zone
TMEM67 (Transmembrane protein 67); TMEM17 (Transmembrane protein 17-like); CEP290 (Centrosomal protein 290); TCTN3 (Tectonic family member 3); LOC106887664 (Transmembrane protein 17B-like); TMEM138 (Transmembrane protein 138); TMEM216 (Transmembrane protein 216); TCTN1 (Tectonic family member 1); TCTN2 (Tectonic family member 2); B9D1 (B9 domain containing 1); TMEM231 (Transmembrane protein 231); MKS1 (MKS transition zone complex subunit 1); AHI1 (Abelson helper integration site 1); TMEM80 (Transmembrane protein 80); CC2D2A (Coiled-coil and C2 domain containing 2A) -> MKS complex, and Predicted membrane protein
TMEM67 (Transmembrane protein 67); TMEM17 (Transmembrane protein 17-like); CEP290 (Centrosomal protein 290); TMEM216 (Transmembrane protein 216); TCTN1 (Tectonic family member 1); B9D1 (B9 domain containing 1); TMEM231 (Transmembrane protein 231); MKS1 (MKS transition zone complex subunit 1); AHI1 (Abelson helper integration site 1); CC2D2A (Coiled-coil and C2 domain containing 2A) -> MKS complex
TCTN1 (Tectonic family member 1); B9D1 (B9 domain containing 1); TMEM231 (Transmembrane protein 231); MKS1 (MKS transition zone complex subunit 1); CC2D2A (Coiled-coil and C2 domain containing 2A) -> Ciliary basal body-associated, B9 protein, and Protein localization to ciliary transition zone
ENSCPUP00000007058 (annotation not available); ENSCPUP00000007059 (annotation not available); NPHP1 (Nephrocystin 1); TMEM237 (Transmembrane protein 237); RPGRIP1L (RPGRIP1 like) -> Protein localization to ciliary transition zone, and Retinal rod cell development
ANKRD10 (Ankyrin repeat domain 10); BVES (Blood vessel epicardial substance); CDKL2 (Cyclin dependent kinase like 2); TMEM218 (Transmembrane protein 218); MOB3B (MOB kinase activator 3B); CDKL1 (Cyclin dependent kinase like 1); ENSCPUP00000026830 (annotation not available) -> Mixed, incl. Popeye protein conserved region, and Cyclin-dependent protein kinase activity
GCH1 (GTP cyclohydrolase 1); SEPTIN3 (Septin 3); CORO2A (Coronin 2A); SEPTIN6 (Septin 6); CDC42EP3 (CDC42 effector protein 3); SEPTIN9 (Septin 9); CORO1C (Coronin 1C); CORO1B (Coronin 1B); SEPTIN11 (Septin 11); SEPTIN5 (Septin 5); LOC106889207 (Septin-2); ACOT13 (acyl-CoA thioesterase 13); SEPTIN8 (Septin-8); SEPTIN10 (Septin-10-like); CORO2B (Coronin 2B); LOC106894624 (Septin-5-like); NIF3L1 (NGG1 interacting factor 3 like 1); SEC14L5 (SEC14 like lipid binding 5); LOC106900818 (Septin-2-like); ENSCPUP00000019833 (annotation not available); CDC42EP4 (CDC42 effector protein 4); TMEM250 (Transmembrane protein 250); GCHFR (GTP cyclohydrolase I feedback regulator); CDC42EP1 (CDC42 effector protein 1); SEPTIN12 (Septin 12); SEPTIN7 (Septin 7); UBE4A (Ubiquitination factor E4A); UBIAD1 (UbiA prenyltransferase domain containing 1); LOC106893984 (Sjoegren syndrome nuclear autoantigen 1 homolog); LOC106889695 (Sjoegren syndrome nuclear autoantigen 1 homolog); CORO6 (Coronin 6) -> Septin complex, and This set of domains is found in various eukaryotic proteins. Function is unknown.
SEPTIN3 (Septin 3); SEPTIN6 (Septin 6); SEPTIN9 (Septin 9); SEPTIN11 (Septin 11); SEPTIN5 (Septin 5); LOC106889207 (Septin-2); SEPTIN8 (Septin-8); SEPTIN10 (Septin-10-like); LOC106894624 (Septin-5-like); LOC106900818 (Septin-2-like); ENSCPUP00000019833 (annotation not available); CDC42EP4 (CDC42 effector protein 4); TMEM250 (Transmembrane protein 250); SEPTIN12 (Septin 12); SEPTIN7 (Septin 7) -> Septin complex
SEPTIN6 (Septin 6); SEPTIN11 (Septin 11); SEPTIN5 (Septin 5); LOC106889207 (Septin-2); SEPTIN10 (Septin-10-like); LOC106894624 (Septin-5-like); LOC106900818 (Septin-2-like); TMEM250 (Transmembrane protein 250); SEPTIN12 (Septin 12); SEPTIN7 (Septin 7) -> Septin complex
SEPTIN10 (Septin-10-like); LOC106894624 (Septin-5-like); LOC106900818 (Septin-2-like); TMEM250 (Transmembrane protein 250); SEPTIN7 (Septin 7) -> Septin complex
GCH1 (GTP cyclohydrolase 1); CORO2A (Coronin 2A); CORO1C (Coronin 1C); CORO1B (Coronin 1B); ACOT13 (acyl-CoA thioesterase 13); CORO2B (Coronin 2B); NIF3L1 (NGG1 interacting factor 3 like 1); SEC14L5 (SEC14 like lipid binding 5); GCHFR (GTP cyclohydrolase I feedback regulator); UBE4A (Ubiquitination factor E4A); UBIAD1 (UbiA prenyltransferase domain containing 1); CORO6 (Coronin 6) -> Mixed, incl. This set of domains is found in various eukaryotic proteins. Function is unknown., and Tetrahydrobiopterin (BH4) synthesis, recycling, salvage and regulation
CORO2A (Coronin 2A); CORO1B (Coronin 1B); ACOT13 (acyl-CoA thioesterase 13); CORO2B (Coronin 2B); UBE4A (Ubiquitination factor E4A); UBIAD1 (UbiA prenyltransferase domain containing 1) -> This set of domains is found in various eukaryotic proteins. Function is unknown., and Ubiquitin elongating factor core
CAPN1 (Calpain 1); CAPN11 (Calpain 11); CAPN6 (Calpain 6); CAPN5 (Calpain 5); CAST (Calpastatin); CAPNS2 (Calpain small subunit 2); LOC106892755 (Calpain-3-like); CAPN10 (Calpain 10); CAPN2 (Calpain 2); CAPN8 (Calpain 8) -> calpain_III, and Zymogen inhibition
GPR141 (G protein-coupled receptor 141); LY75 (Lymphocyte antigen 75); ETAA1 (ETAA1 activator of ATR kinase); MANSC1 (MANSC domain containing 1); ENSCPUP00000004838 (annotation not available); FAM189A2 (Family with sequence similarity 189 member A2); IL12B (Interleukin 12B); THAP5 (THAP domain containing 5); VSTM4 (V-set and transmembrane domain containing 4); TMEM171 (Transmembrane protein 171); GPRIN2 (G protein regulated inducer of neurite outgrowth 2); CIPC (CLOCK interacting pacemaker) -> Mostly uncharacterized, incl. Fibronectin type II domain, and G protein-regulated inducer of neurite outgrowth C-terminus
GPR141 (G protein-coupled receptor 141); MANSC1 (MANSC domain containing 1); FAM189A2 (Family with sequence similarity 189 member A2); THAP5 (THAP domain containing 5); TMEM171 (Transmembrane protein 171) -> Mixed, incl. The MANEC domain was formerly called MANSC. This domain, comprising 8 conserved cysteines, is found in the N terminus of higher multicellular animal membrane and extracellular proteins. It is postulated that this domain may play a role in the ..., and Zinc finger domain in CG10631, C. elegans LIN-15B and human P52rIPK.
CAPN1 (Calpain 1); CAPN11 (Calpain 11); CAST (Calpastatin); CAPNS2 (Calpain small subunit 2); CAPN2 (Calpain 2) -> calpain_III, and Zymogen inhibition
IGFBP2 (Insulin like growth factor binding protein 2); IGFBP5 (Insulin like growth factor binding protein 5); IGFBP4 (Insulin like growth factor binding protein 4); SLC43A2 (Solute carrier family 43 member 2); PAPPA (Pappalysin 1); ENSCPUP00000010393 (annotation not available); TAOK3 (TAO kinase 3); IGFBP3 (Insulin like growth factor binding protein 3); PAPPA2 (Pappalysin 2); IGFALS (Insulin like growth factor binding protein acid labile subunit); TAOK1 (TAO kinase 1) -> Mixed, incl. Insulin-like growth factor binding, and Pregnancy-associated plasma protein-A
IGFBP2 (Insulin like growth factor binding protein 2); IGFBP5 (Insulin like growth factor binding protein 5); IGFBP4 (Insulin like growth factor binding protein 4); PAPPA (Pappalysin 1); IGFBP3 (Insulin like growth factor binding protein 3); IGFALS (Insulin like growth factor binding protein acid labile subunit) -> Insulin-like growth factor binding, and Pregnancy-associated plasma protein-A
